L-glutamate biosynthesis III

Organism: Zea mays CML69
Source: MaizeGDB_E2P2_CML69 E2P2 pathway table (computationally predicted pathway/genome database)

Identifier: GLUTSYNIII-PWY
Pathway class: L-glutamate Biosynthesis
Linked pathways: 2-oxoglutarate -> TCA cycle; L-glutamate -> L-glutamine biosynthesis I -> L-Ornithine Biosynthesis -> L-arginine Biosynthesis -> L-proline biosynthesis I
Evidence in the reference record: experimental

Summary (from the reference record of this pathway):
This Pathway in Bacteria:

Escherichia coli K-12 can synthesize glutamate from ammonia in two pathways. In addition, if complex sources of nitrogen are available, other pathways (see below) become active and take over glutamate synthesis.

The pathway shown here synthesizes L-glutamate directly from ammonia, 2-oxoglutarate, and NADPH. The other is a cyclic pathway, which consists of two steps and requires ATP, and is described at ammonia assimilation cycle III).

Unlike the cyclic pathway, the pathway shown here does not require ATP to drive the reaction. The Km for ammonia of this reaction is much higher than that of the ATP-driven cyclic pathway.

Expression of the two ammonia-to-glutamate pathways is regulated so that they operate under different environmental circumstances. The ATP-independent pathway functions when ammonia is abundant; the ATP-driven pathway functions when concentrations of ammonia are low. The ATP-independent pathway offers significant energy savings over the ATP-driven pathway, as the latter uses over 10 percent of the cell's total expenditure of ATP when it is active [PMID 11807064].

If complex sources of nitrogen are available, glutamate can be synthesized from arginine ( L-arginine degradation II (AST pathway)) or proline ( L-proline degradation) or from α-ketoglutarate by transamination of the amino group from arginine or aspartate.

The complexity of glutamate biosynthesis reflects the quantitatively central role that the amino acid plays in the metabolism of Escherichia coli. It is a major constituent of E. coli's proteins and because it is a major nitrogen donor for other biosyntheses, about 80% of the cell's nitrogen flows through glutamate when Escherichia coli is growing on a medium containing ammonia as the total source of nitrogen.

This Pathway in Yeast:

Like Escherichia coli K-12 yeast cells contain 2 pathways for the synthesis of glutamate. One of the pathways, shown here, is mediated by two isoforms of glutamate dehydrogenase, encoded by GDH1 and GDH3 [PMID 2989290, 9287019] (this pathway), while the second pathway is driven by the combined activities of glutamine synthetase and glutamate synthase, encoded by GLN1 and GLT1, respectively [PMID 2570348, 8923741] (see ammonia assimilation cycle III).

Studies of GDH1 and GDH3 regulation indicate that the cell uses these isoforms under different growth conditions [PMID 11562373]. Expression of GDH3 is induced by ethanol and repressed by glucose, whereas GDH1 expression is high in either carbon source. Gdh1p uses α-ketoglutarate at a higher rate than Gdh3p. Thus, under fermentative growth conditions, Gdh1p drives glutamate biosynthesis, whereas in nonfermentable or limiting carbon sources, Gdh3p is the key isoform involved in balancing distribution of α-ketoglutarate to glutamate biosynthesis and energy metabolism.

Reaction steps:
1. ammonium + 2-oxoglutarate + NADPH + H+ <=> L-glutamate + H2O + NADP+ (EC 1.4.1.4; GLUTDEHYD-RXN)
   enzyme: glutamate dehydrogenase (NADP(+)), encoded by Zm00020ab163940

Genes (1): Zm00020ab163940
